# Insulin secretion - Echinops telfairi (small Madagascar hedgehog)
KEGG pathway etf04911
Organism: Echinops telfairi (small Madagascar hedgehog) (Eukaryotes > Animals > Mammals > other Eutheria)
Genes are placed on KEGG's reference pathway by orthology. The organism may not use every step.
Class: Organismal Systems > Endocrine system

[Interactions and regulation (reference wiring, genes placed by orthology)]
  ATP inhibits ABCC8.
  Calcium cation activates CAMK2B group (CAMK2B, CAMK2G, CAMK2D, CAMK2A).
  GCG activates GLP1R.
  GLP1R activates 101650626 [GNAS]/101654894 [GNAS].
  101650626 [GNAS]/101654894 [GNAS] activates ADCY1 group (ADCY1, ADCY2, ADCY3, ADCY4, ADCY5, ADCY6, ADCY7, ADCY8, ADCY9).
  ADCY1 group activates 3',5'-Cyclic AMP.
  3',5'-Cyclic AMP activates PRKACA/PRKACB and RAPGEF4.
  PRKACA/PRKACB activates CREB1 group (CREB1, ATF2, ATF4, CREB3L1, CREB3, CREB3L2, CREB3L4, CREB3L3, CREB5, ATF6B), CACNA1C group (CACNA1C, CACNA1D, CACNA1F, CACNA1S), PDX1 and ITPR3.
  PRKACA/PRKACB inhibits ABCC8.
  PDX1 induces expression of INS.
  CREB1 group induces expression of INS.
  RAPGEF4 activates the complex of RIMS2 + PCLO and RYR2.
  RAPGEF4 inhibits ABCC8.
  The complex of RIMS2 + PCLO activates RAB3A.
  GIP activates GPR119.
  GPR119 activates 101650626 [GNAS]/101654894 [GNAS].
  ADCYAP1 activates ADCYAP1R1.
  ADCYAP1R1 activates 101650626 [GNAS]/101654894 [GNAS] and GNA11/101637893 [GNAQ].
  GNA11/101637893 [GNAQ] activates PLCB1 group (PLCB1, PLCB3, PLCB4, 101650582 [PLCB]).
  PLCB1 group activates D-myo-Inositol 1,4,5-trisphosphate and Diacylglycerol.
  D-myo-Inositol 1,4,5-trisphosphate activates ITPR3.
  Diacylglycerol activates PRKCA/PRKCB/PRKCG.
  CCK activates CCKAR.
  CCKAR activates GNA11/101637893 [GNAQ].
  Acetylcholine activates CHRM3.
  CHRM3 activates GNA11/101637893 [GNAQ].
  Fatty acid activates FFAR1.
  FFAR1 activates GNA11/101637893 [GNAQ].

[Genes]
  FXYD2 (123520896): sodium/potassium-transporting ATPase subunit gamma isoform X1 [K01538]
  ATP1A2 (101648011): sodium/potassium-transporting ATPase subunit alpha-2 [K01539; EC 7.2.2.13]
  101648541: sodium/potassium-transporting ATPase subunit alpha-4 [K01539; EC 7.2.2.13]
  ATP1A3 (101651601): sodium/potassium-transporting ATPase subunit alpha-3 [K01539; EC 7.2.2.13]
  ATP1A1 (101659884): sodium/potassium-transporting ATPase subunit alpha-1 [K01539; EC 7.2.2.13]
  ATP1B1 (101650239): sodium/potassium-transporting ATPase subunit beta-1 [K01540]
  ATP1B2 (101656219): sodium/potassium-transporting ATPase subunit beta-2 [K01540]
  ATP1B4 (101658188): protein ATP1B4 isoform X1 [K01540]
  ATP1B3 (101663646): sodium/potassium-transporting ATPase subunit beta-3 [K01540]
  PRKCA (101638289): protein kinase C alpha type [K02677; EC 2.7.11.13]
  CHRM3 (101641017): muscarinic acetylcholine receptor M3 [K04131]
  CCKAR (101651778): cholecystokinin receptor type A [K04194]
  FFAR1 (105979790): free fatty acid receptor 1 [K04325]
  PRKACA (101645802): cAMP-dependent protein kinase catalytic subunit alpha isoform X2 [K04345; EC 2.7.11.11]
  PRKACB (101649991): cAMP-dependent protein kinase catalytic subunit beta isoform X1 [K04345; EC 2.7.11.11]
  RAPGEF4 (101661303): rap guanine nucleotide exchange factor 4 isoform X1 [K04351]
  ATF4 (101650311): cyclic AMP-dependent transcription factor ATF-4 [K04374]
  ATF2 (101656771): cyclic AMP-dependent transcription factor ATF-2 isoform X1 [K04450]
  CAMK2B (101638605): calcium/calmodulin-dependent protein kinase type II subunit beta isoform X1 [K04515; EC 2.7.11.17]
  CAMK2G (101644337): calcium/calmodulin-dependent protein kinase type II subunit gamma [K04515; EC 2.7.11.17]
  CAMK2D (101651457): calcium/calmodulin-dependent protein kinase type II subunit delta isoform X3 [K04515; EC 2.7.11.17]
  CAMK2A (101664486): calcium/calmodulin-dependent protein kinase type II subunit alpha isoform X1 [K04515; EC 2.7.11.17]
  INS (101641705): insulin [K04526]
  STX1A (101657517): syntaxin-1A [K04560]
  GLP1R (101640706): glucagon-like peptide 1 receptor [K04581]
  ADCYAP1R1 (101653333): pituitary adenylate cyclase-activating polypeptide type I receptor [K04587]
  101650626: neuroendocrine secretory protein 55 [K04632]
  101654894: guanine nucleotide-binding protein G(s) subunit alpha [K04632]
  101637893: guanine nucleotide-binding protein G(q) subunit alpha [K04634]
  GNA11 (101648105): guanine nucleotide-binding protein subunit alpha-11 [K04635]
  CACNA1C (101656925): voltage-dependent L-type calcium channel subunit alpha-1C [K04850]
  CACNA1D (101651425): voltage-dependent L-type calcium channel subunit alpha-1D isoform X1 [K04851]
  CACNA1F (101662493): voltage-dependent L-type calcium channel subunit alpha-1F [K04853]
  CACNA1S (101658956): voltage-dependent L-type calcium channel subunit alpha-1S [K04857]
  KCNMA1 (101650522): LOW QUALITY PROTEIN: calcium-activated potassium channel subunit alpha-1 [K04936]
  KCNMB1 (101658085): calcium-activated potassium channel subunit beta-1 [K04937]
  KCNMB2 (101641224): calcium-activated potassium channel subunit beta-2 [K04938]
  KCNMB3 (101642167): calcium-activated potassium channel subunit beta-3 [K04939]
  KCNMB4 (101654573): calcium-activated potassium channel subunit beta-4 [K04941]
  KCNN1 (101659372): potassium intermediate/small conductance calcium-activated channel subfamily N member 1 [K04942]
  KCNN2 (101658994): small conductance calcium-activated potassium channel protein 2 [K04943]
  KCNN3 (101663879): potassium intermediate/small conductance calcium-activated channel subfamily N member 3 [K04944]
  KCNN4 (101662589): potassium intermediate/small conductance calcium-activated channel subfamily N member 4 [K04945]
  ITPR3 (101657031): inositol 1,4,5-trisphosphate receptor type 3 [K04960]
  RYR2 (101639879): ryanodine receptor 2 [K04962]
  KCNJ11 (101663233): potassium inwardly-rectifying channel subfamily J member 11 [K05004]
  ABCC8 (101655157): ATP-binding cassette subfamily C (CFTR/MRP) member 8 [K05032]
  CCK (101655773): cholecystokinin [K05226]
  GIP (101638076): gastric inhibitory polypeptide [K05258]
  GCG (101651055): pro-glucagon [K05259]
  ADCYAP1 (101650951): pituitary adenylate cyclase-activating polypeptide [K05262]
  KCNU1 (101643113): potassium channel subfamily U member 1 [K05274]
  PLCB1 (101647679): 1-phosphatidylinositol 4,5-bisphosphate phosphodiesterase beta-1 [K05858; EC 3.1.4.11]
  101650582: 1-phosphatidylinositol 4,5-bisphosphate phosphodiesterase beta-2 [K05858; EC 3.1.4.11]
  PLCB3 (101651304): 1-phosphatidylinositol 4,5-bisphosphate phosphodiesterase beta-3 isoform X1 [K05858; EC 3.1.4.11]
  PLCB4 (101656854): 1-phosphatidylinositol 4,5-bisphosphate phosphodiesterase beta-4 isoform X3 [K05858; EC 3.1.4.11]
  CREB1 (101646557): cyclic AMP-responsive element-binding protein 1 isoform X1 [K05870]
  SLC2A1 (101659113): solute carrier family 2, facilitated glucose transporter member 1 [K07299]
  SLC2A2 (101656481): solute carrier family 2, facilitated glucose transporter member 2 [K07593]
  PDX1 (101658620): pancreas/duodenum homeobox protein 1 [K07594]
  RAB3A (101662982): ras-related protein Rab-3A [K07882]
  ADCY1 (101661014): adenylate cyclase type 1 [K08041; EC 4.6.1.1]
  ADCY2 (101645045): adenylate cyclase type 2 [K08042; EC 4.6.1.1]
  ADCY3 (101646509): adenylate cyclase type 3 [K08043; EC 4.6.1.1]
  ADCY4 (101644952): adenylate cyclase type 4 isoform X1 [K08044; EC 4.6.1.1]
  ADCY5 (101646822): adenylate cyclase type 5 [K08045; EC 4.6.1.1]
  ADCY6 (101650470): adenylate cyclase type 6 isoform X1 [K08046; EC 4.6.1.1]
  ADCY7 (101640587): LOW QUALITY PROTEIN: adenylate cyclase type 7 [K08047; EC 4.6.1.1]
  ADCY8 (101652236): adenylate cyclase type 8 isoform X1 [K08048; EC 4.6.1.1]
  ADCY9 (101662031): adenylate cyclase type 9 [K08049; EC 4.6.1.1]
  GPR119 (101654268): glucose-dependent insulinotropic receptor [K08424]
  CREB5 (101648034): cyclic AMP-responsive element-binding protein 5 isoform X2 [K09047]
  CREB3L1 (101639977): cyclic AMP-responsive element-binding protein 3-like protein 1 [K09048]
  CREB3 (101648900): cyclic AMP-responsive element-binding protein 3 isoform X1 [K09048]
  CREB3L2 (101653565): cyclic AMP-responsive element-binding protein 3-like protein 2 [K09048]
  CREB3L4 (101654039): cyclic AMP-responsive element-binding protein 3-like protein 4 isoform X3 [K09048]
  CREB3L3 (101654666): cyclic AMP-responsive element-binding protein 3-like protein 3 isoform X2 [K09048]
  ATF6B (101662802): cyclic AMP-dependent transcription factor ATF-6 beta isoform X2 [K09049]
  101638924: hexokinase-4 [K12407; EC 2.7.1.2]
  VAMP2 (101638205): vesicle-associated membrane protein 2 [K13504]
  RIMS2 (101643125): regulating synaptic membrane exocytosis protein 2 [K15297]
  PCLO (101660668): protein piccolo [K16882]
  SNAP25 (101646311): synaptosomal-associated protein 25 [K18211]
  PRKCB (101657103): protein kinase C beta type [K19662; EC 2.7.11.13]
  PRKCG (101651846): protein kinase C gamma type [K19663; EC 2.7.11.13]
